beta-Lactam resistance - Candidiatus Paracoxiella cheracis
KEGG pathway cchr01501
Organism: Candidiatus Paracoxiella cheracis (Prokaryotes > Bacteria > other Gammaproteobacteria > Paracoxiella)
The steps and any description are KEGG's general ones. This genome's genes are matched to them by orthology.
Only part of this genome's gene assignments is listed here.
Class: Human Diseases > Drug resistance: antimicrobial

The beta-lactam antibiotics are the most widely used group of antibiotics, which exert their effect by interfering with the structural crosslinking of peptidoglycans in bacterial cell walls. Over the past decades, a rapid increase in the number of beta-lactam-resistant clinical isolates is observed. Bacterial resistance to beta-lactam antibiotics can be achieved by any of the following strategies: producing inactivating enzymes called beta-lactamases, altering the beta-lactam targets of penicillin-binding proteins (PBPs), reducing transport of beta-lactams into the periplasmic space via changes in porins, and using the mechanisms for exclusion of beta-lactams by way of efflux pumps. Resistance may result from intrinsic properties of organisms, through gene mutations, and through plasmid- and transposon-specified genes.

## Interactions and regulation (reference wiring, genes placed by orthology)
- Key: -> activation, -| inhibition, => induced expression, =| repressed expression, --- binding, -+- dissociation, ..> indirect effect, -/- lost interaction, ... state change.
- beta-Lactam antibiotics -| mrdA; the complex of ACJMKR_07645 [acrB] + ACJMKR_05280 [acrA]/ACJMKR_07650 [acrA]

## Genes
- ACJMKR_05280: efflux RND transporter periplasmic adaptor subunit [K03585]
- ACJMKR_07650: efflux RND transporter periplasmic adaptor subunit [K03585]
- mrdA (ACJMKR_04300): penicillin-binding protein 2 [K05515; EC 3.4.16.4]
- ACJMKR_07645: efflux RND transporter permease subunit [K18138]
